RNA polymerase - Hyla sarda (Sardinian treefrog)
KEGG pathway hsq03020
Organism: Hyla sarda (Sardinian treefrog) (Eukaryotes > Animals > Amphibians > Anura)
Derived from the reference map by orthology, which does not show that the pathway is active here.
Only part of this genome's gene assignments is listed here.
Class: Genetic Information Processing > Transcription

Genes:
- POLR1H (130368830): DNA-directed RNA polymerase I subunit RPA12 [K03000]
- POLR1B (130362678): DNA-directed RNA polymerase I subunit RPA2 [K03002; EC 2.7.7.6]
- POLR2A (130338805): DNA-directed RNA polymerase II subunit RPB1 [K03006; EC 2.7.7.6]
- POLR2L (130276914): DNA-directed RNA polymerases I, II, and III subunit RPABC5 [K03007]
- 130294340: DNA-directed RNA polymerases I, II, and III subunit RPABC5 [K03007]
- POLR2J (130355933): DNA-directed RNA polymerase II subunit RPB11 [K03008]
- POLR2K (130274273): DNA-directed RNA polymerases I, II, and III subunit RPABC4 [K03009]
- POLR2B (130367173): DNA-directed RNA polymerase II subunit RPB2 [K03010; EC 2.7.7.6]
- POLR2C (130276249): DNA-directed RNA polymerase II subunit RPB3 [K03011]
- POLR2E (130267631): DNA-directed RNA polymerases I, II, and III subunit RPABC1 [K03013]
- POLR2F (130275700): DNA-directed RNA polymerases I, II, and III subunit RPABC2 [K03014]
- POLR2H (130361945): DNA-directed RNA polymerases I, II, and III subunit RPABC3 [K03016]
- POLR3K (130284530): DNA-directed RNA polymerase III subunit RPC11 [K03019]
- 130291277: DNA-directed RNA polymerases I and III subunit RPAC2 [K03020]
- POLR3B (130367490): DNA-directed RNA polymerase III subunit RPC2 [K03021; EC 2.7.7.6]
- POLR3H (130275647): DNA-directed RNA polymerase III subunit RPC8 [K03022]
- POLR3F (130362695): DNA-directed RNA polymerase III subunit RPC6 [K03025]
- POLR1C (130347131): DNA-directed RNA polymerases I and III subunit RPAC1 [K03027]
- POLR3E (130284575): DNA-directed RNA polymerase III subunit RPC5 [K14721]
- CRCP (130355821): DNA-directed RNA polymerase III subunit RPC9 [K25304]
